A KEGG organism pathway
Organism: Sinimarinibacterium sp. NLF-5-8 (Prokaryotes > Bacteria > other Gammaproteobacteria > Sinimarinibacterium)
Projected from a reference pathway through KEGG orthologs, so not all of it need apply to this organism.

## Reaction sequence 1
1. L-Aspartate => 4-Phospho-L-aspartate. ATP + L-Aspartate <=> ADP + 4-Phospho-L-aspartate (R00480, EC 2.7.2.4). Catalysed by aspartate kinase: GT972_08045.
2. 4-Phospho-L-aspartate => L-Aspartate 4-semialdehyde. L-Aspartate 4-semialdehyde + Orthophosphate + NADP+ <=> 4-Phospho-L-aspartate + NADPH + H+ (R02291, EC 1.2.1.11). Catalysed by aspartate-semialdehyde dehydrogenase: asd (GT972_05085).
3. L-Aspartate 4-semialdehyde <=> L-Homoserine. L-Homoserine + NAD+ <=> L-Aspartate 4-semialdehyde + NADH + H+ (R01773, EC 1.1.1.3). Catalysed by homoserine dehydrogenase: GT972_03945. Alternatively: L-Homoserine + NADP+ <=> L-Aspartate 4-semialdehyde + NADPH + H+ (R01775, EC 1.1.1.3). Catalysed by homoserine dehydrogenase: GT972_03945.
4. L-Homoserine => O-Phospho-L-homoserine. ATP + L-Homoserine <=> ADP + O-Phospho-L-homoserine (R01771, EC 2.7.1.39). Catalysed by homoserine kinase type II: GT972_10965.
5. O-Phospho-L-homoserine => L-Threonine. O-Phospho-L-homoserine + H2O <=> L-Threonine + Orthophosphate (R01466, EC 4.2.3.1). Catalysed by threonine synthase: GT972_03950.

## Reaction sequence 2
1. Glycine + Lipoylprotein <=> [Protein]-S8-aminomethyldihydrolipoyllysine + CO2 (R03425, EC 1.4.4.2). Catalysed by glycine cleavage system P protein (glycine dehydrogenase) subunit 1: GT972_08180; glycine cleavage system P protein (glycine dehydrogenase) subunit 2: GT972_08175.
2. [Protein]-S8-aminomethyldihydrolipoyllysine + Tetrahydrofolate <=> Dihydrolipoylprotein + 5,10-Methylenetetrahydrofolate + Ammonia (R04125, EC 2.1.2.10). Catalysed by glycine cleavage system T protein (aminomethyltransferase): gcvT (GT972_08190).
3. Dihydrolipoylprotein => Lipoylprotein. Dihydrolipoylprotein + NAD+ <=> Lipoylprotein + NADH + H+ (R03815, EC 1.8.1.4). Catalysed by dihydrolipoyl dehydrogenase: lpdA (GT972_00355).
4. From the substrate of step 2: Glycine + Tetrahydrofolate => Ammonia + 5,10-Methylenetetrahydrofolate. Glycine + Tetrahydrofolate + NAD+ <=> 5,10-Methylenetetrahydrofolate + Ammonia + CO2 + NADH + H+ (R01221, EC 1.4.1.27). Catalysed by glycine cleavage system P protein (glycine dehydrogenase) subunit 1: GT972_08180; glycine cleavage system P protein (glycine dehydrogenase) subunit 2: GT972_08175; dihydrolipoyl dehydrogenase: lpdA; glycine cleavage system T protein (aminomethyltransferase): gcvT; glycine cleavage system H protein: gcvH (GT972_08185).

## Reaction sequence 3 (genes listed for only part of it)
1. 3-Phospho-D-glycerate <=> 3-Phosphonooxypyruvate. 3-Phospho-D-glycerate + NAD+ <=> 3-Phosphonooxypyruvate + NADH + H+ (R01513, EC 1.1.1.95). Catalysed by D-3-phosphoglycerate dehydrogenase / 2-oxoglutarate reductase: GT972_05265.
2. 3-Phosphonooxypyruvate <=> O-Phospho-L-serine. O-Phospho-L-serine + 2-Oxoglutarate <=> 3-Phosphonooxypyruvate + L-Glutamate (R04173, EC 2.6.1.52). Catalysed by phosphoserine aminotransferase: serC (GT972_05270).
3. O-Phospho-L-serine => L-Serine. Reaction R00582. No gene is listed for this step.

## Further reactions
Glycine <=> L-Serine. 5,10-Methylenetetrahydrofolate + Glycine + H2O <=> Tetrahydrofolate + L-Serine (R00945, EC 2.1.2.1). Catalysed by glycine hydroxymethyltransferase: GT972_06860.
L-Serine => Pyruvate. L-Serine <=> Pyruvate + Ammonia (R00220, EC 4.3.1.19). Catalysed by threonine dehydratase: ilvA (GT972_09570).
Aminoacetone => Methylglyoxal. Aminoacetone + H2O + Oxygen <=> Methylglyoxal + Ammonia + Hydrogen peroxide (R02529, EC 1.4.3.4). Catalysed by monoamine oxidase: GT972_07470.
L-Allothreonine => L-2-Amino-3-oxobutanoic acid. L-Allothreonine + NADP+ <=> L-2-Amino-3-oxobutanoic acid + NADPH + H+ (R10851, EC 1.1.1.381). Catalysed by 3-hydroxy acid dehydrogenase / malonic semialdehyde reductase: ydfG (GT972_09050).
L-Threonine => 2-Oxobutanoate. L-Threonine <=> 2-Oxobutanoate + Ammonia (R00996, EC 4.3.1.19). Catalysed by threonine dehydratase: ilvA.
L-Serine => Phosphatidylserine. CDP-diacylglycerol + L-Serine <=> CMP + Phosphatidylserine (R01800, EC 2.7.8.8). Catalysed by CDP-diacylglycerol---serine O-phosphatidyltransferase: pssA (GT972_00285).
L-Serine => L-Tryptophan. L-Serine + Indoleglycerol phosphate <=> L-Tryptophan + D-Glyceraldehyde 3-phosphate + H2O (R02722, EC 4.2.1.20). Catalysed by tryptophan synthase alpha chain: GT972_05865; tryptophan synthase beta chain: trpB (GT972_05870), GT972_11140.
2-Phospho-D-glycerate <=> 3-Phospho-D-glycerate (R01518, EC 5.4.2.11). Catalysed by 2,3-bisphosphoglycerate-dependent phosphoglycerate mutase: gpmA (GT972_03465).

Name of this pathway: Glycine, serine and threonine metabolism - Sinimarinibacterium sp. NLF-5-8
KEGG pathway sini00260
Class: Metabolism > Amino acid metabolism

Serine is derived from 3-phospho-D-glycerate, an intermediate of glycolysis, and glycine is derived from serine. Threonine is an essential amino acid, which animals cannot synthesize. In bacteria and plants, threonine is derived from aspartate.

## Modules complete in this genome
Threonine biosynthesis, aspartate => homoserine => threonine (M00018)
Glycine cleavage system (M00621)
